Sulfate assimilation in Vidua macroura

Class: Sulfur metabolism. Proteins placed by automatic annotation (unreviewed entries).

Other members. Genes: Papss2 (VIDMAC_R04481, A0A852EA51)
